# EML5
Organism: Homo sapiens

Predicted complexes listed under this subunit:
- CRYBA4, EML5 [hu.MAP3]
- CRYBA4, EML5, EXPH5 [hu.MAP3]